Brachybacterium sp. P6-10-X1
============================

Carbohydrate-active enzymes of this genome, by CAZy family (locus or protein name [GenBank protein]).
Taxonomy ID: 1903186
Lineage: cellular organisms; Bacteria; Bacillati; Actinomycetota; Actinomycetes; Micrococcales; Dermabacteraceae; Brachybacterium; unclassified Brachybacterium
Glycoside Hydrolases (GH) in 75 proteins; GlycosylTransferases (GT) in 38 proteins; Polysaccharide Lyases (PL) in 1 proteins; Carbohydrate Esterases (CE) in 3 proteins; Carbohydrate-Binding Modules (CBM) in 7 proteins

GH2 (4): BH708_17770 [APX35033.1]; BH708_04465 [APX34628.1]; BH708_09800 [APX32957.1]; BH708_15125 [APX34943.1]
GH3 (5): BH708_16760 [APX34084.1]; BH708_06260 [APX32391.1]; BH708_09325 [APX32884.1]; BH708_17895 [APX34267.1]; BH708_14205 [APX33676.1]
GH4 (2): BH708_04700 [APX32137.1]; BH708_13930 [APX33633.1]
GH5 (2): BH708_13780 [APX33606.1]; BH708_03855 [APX32004.1]
GH10 (2): BH708_14210 [APX33677.1]; BH708_15070 [APX33817.1]
GH13 (5): BH708_01385 [APX34556.1]; BH708_14470 [APX33718.1]; BH708_05525 [APX32271.1]; BH708_00530 [APX31462.1]; BH708_00535 [APX31463.1]
GH15 (2): BH708_15405 [APX33868.1]; BH708_18875 [APX35065.1]
GH18 (1): BH708_07095 [APX32526.1]
GH20 (2): BH708_09685 [APX32941.1]; BH708_07100 [APX32527.1]
GH25 (2): BH708_03300 [APX34602.1]; BH708_12270 [APX33362.1]
GH29 (4): BH708_00955 [APX34542.1]; BH708_00925 [APX31528.1]; BH708_13900 [APX33628.1]; BH708_16355 [APX34023.1]
GH32 (1): BH708_12170 [APX33345.1]
GH33 (2): BH708_17940 [APX34274.1]; BH708_17935 [APX34273.1]
GH35 (1): BH708_15470 [APX33878.1]
GH36 (1): BH708_17570 [APX34213.1]
GH38 (2): BH708_09985 [APX34789.1]; BH708_13785 [APX33607.1]
GH42 (4): BH708_16785 [APX35005.1]; BH708_04055 [APX32041.1]; BH708_15465 [APX33877.1]; BH708_16385 [APX34028.1]
GH43 (2): BH708_11615 [APX34835.1]; BH708_14610 [APX34928.1]
GH51 (3): BH708_11595 [APX33248.1]; BH708_16505 [APX34995.1]; BH708_11590 [APX34834.1]
GH65 (1): BH708_18480 [APX34370.1]
GH76 (2): BH708_04020 [APX32035.1]; BH708_04385 [APX32093.1]
GH77 (1): BH708_01075 [APX34546.1]
GH78 (2): BH708_17375 [APX34183.1]; BH708_11800 [APX33278.1]
GH79 (1): BH708_10550 [APX33078.1]
GH84+CBM32 (1): BH708_12545 [APX33409.1]
GH92 (1): BH708_07325 [APX32562.1]
GH93 (1): BH708_13545 [APX33565.1]
GH95 (1): BH708_11375 [APX33213.1]
GH101 (1): BH708_10990 [APX33150.1]
GH106 (1): BH708_11840 [APX33285.1]
GH123 (1): BH708_13035 [APX33484.1]
GH125 (1): BH708_10920 [APX33136.1]
GH127 (1): BH708_10805 [APX33120.1]
GH130 (1): BH708_03160 [APX34598.1]
GH171 (1): BH708_16755 [APX34083.1]
GH172 (1): BH708_16840 [APX34094.1]
GH183 (1): BH708_16775 [APX35003.1]
GH184 (2): BH708_19295 [APX34503.1]; BH708_06225 [APX32385.1]
GHnc (2): BH708_07450 [APX34713.1]; BH708_14685 [APX33752.1]
GT1 (2): BH708_14365 [APX33703.1]; BH708_11440 [APX33224.1]
GT2 (9): BH708_06640 [APX34691.1]; BH708_17235 [APX34160.1]; BH708_06630 [APX32450.1]; BH708_09765 [APX32952.1]; BH708_06655 [APX32454.1]; BH708_09755 [APX32951.1]; BH708_09720 [APX32945.1]; BH708_06645 [APX32452.1]; BH708_03425 [APX31932.1]
GT4 (18): BH708_10560 [APX33080.1]; BH708_00505 [APX34527.1]; BH708_10590 [APX33086.1]; BH708_14755 [APX34935.1]; BH708_03370 [APX31921.1]; BH708_14760 [APX33762.1]; BH708_06720 [APX32465.1]; BH708_10630 [APX34805.1]; BH708_06680 [APX32459.1]; BH708_14370 [APX33704.1]; BH708_14375 [APX33705.1]; BH708_01275 [APX31576.1]; BH708_09970 [APX32983.1]; BH708_06695 [APX32462.1]; BH708_10830 [APX33123.1]; BH708_00285 [APX31422.1]; BH708_00620 [APX34530.1]; BH708_06690 [APX32461.1]
GT4+PL12 (1): BH708_10610 [APX33090.1]
GT20 (1): BH708_05695 [APX32303.1]
GT28 (1): BH708_19160 [APX34478.1]
GT35 (1): BH708_00125 [APX31400.1]
GT39 (1): BH708_01080 [APX31550.1]
GT51 (2): BH708_09665 [APX32938.1]; BH708_13145 [APX33502.1]
GT119 (1): BH708_19155 [APX34477.1]
GTnc (1): BH708_06705 [APX34692.1]
CE7 (1): BH708_14325 [APX33696.1]
CE9 (1): BH708_05555 [APX32276.1]
CE14 (1): BH708_08010 [APX32668.1]
CBM48+GH13 (4): BH708_05530 [APX34665.1]; BH708_01380 [APX31592.1]; BH708_01390 [APX31593.1]; BH708_05520 [APX32270.1]
CBM50 (2): BH708_06495 [APX32428.1]; BH708_19070 [APX34461.1]